CDP-diacylglycerol degradation in Intestinirhabdus alba

Class: Phospholipid metabolism. Proteins placed by automatic annotation (unreviewed entries).

Sub-pathway: phosphatidate from CDP-diacylglycerol
Step 1 of 1: CDP-diacylglycerol diphosphatase (EC 3.6.1.26). Genes: cdh (GJV78_12095, A0A6L6IJF6)
  a CDP-1,2-diacyl-sn-glycerol + H2O = a 1,2-diacyl-sn-glycero-3-phosphate + CMP + 2 H(+) [RHEA:15221]
